Oxidative Phosphorylation in Pseudoduganella violaceinigra DSM 15887
Subsystem of EMBL GEMs Pseudoduganella violaceinigra DSM 15887, a genome-scale metabolic model of Pseudoduganella violaceinigra DSM 15887. It holds 26 reactions and 33 genes.
The model file names no subsystems; reactions are grouped by the subsystem or pathway that their identifiers have in BiGG, VMH, KEGG or MetaCyc, so a group may be only a fragment of its pathway.

1. Cytochrome oxidase bd (ubiquinol-8: 2 protons) (CYTBD)
   2 H+ [cytosol] + 0.5 O2 [cytosol] + Ubiquinol-8 [cytosol] -> H2O [cytosol] + Ubiquinone-8 [cytosol] + 2 H+ [extracellular space]
   Genes: WP_028103958.1 and WP_028103959.1

2. Cytochrome oxidase bd (ubiquinol-8: 2 protons) (periplasm) (CYTBDpp)
   2 H+ [cytosol] + 0.5 O2 [cytosol] + Ubiquinol-8 [cytosol] -> H2O [cytosol] + Ubiquinone-8 [cytosol] + 2 H+ [periplasm]
   Genes: WP_028103958.1 and WP_028103959.1

3. Cytochrome oxidase bo3 (ubiquinol-8: 4 protons) (periplasm) (CYTBO3_4pp)
   4 H+ [cytosol] + 0.5 O2 [cytosol] + Ubiquinol-8 [cytosol] -> H2O [cytosol] + Ubiquinone-8 [cytosol] + 4 H+ [periplasm]
   Genes: WP_028104328.1 and WP_028104329.1 and WP_035375064.1 and WP_051294065.1

4. Glycerol-3-phosphate dehydrogenase (ubiquinone-8) (G3PD5)
   Glycerol 3-phosphate + Ubiquinone-8 -> Dihydroxyacetone phosphate + Ubiquinol-8  (cytosol)
   Genes: WP_028104194.1 or WP_035374053.1

5. Glucose dehydrogenase (ubiquinone-8 as acceptor) (periplasm) (GLCDpp)
   Ubiquinone-8 [cytosol] + D-Glucose [periplasm] + H2O [periplasm] -> Ubiquinol-8 [cytosol] + D-Gluconate [periplasm] + H+ [periplasm]
   Genes: WP_083940985.1

6. L-Lactate dehydrogenase (ubiquinone) (L_LACD2), EC 1.1.2.3
   L-Lactate + Ubiquinone-8 -> Pyruvate + Ubiquinol-8  (cytosol)
   Genes: WP_028103629.1

7. NADH dehydrogenase (ubiquinone-8 ) (NADH5)
   H+ + NADH + Ubiquinone-8 -> NAD+ + Ubiquinol-8  (cytosol)
   Genes: WP_028103634.1

8. NADPH Quinone Reductase (Ubiquinone-8) (NADPHQR2)
   H+ + NADPH + Ubiquinone-8 -> NADP+ + Ubiquinol-8  (cytosol)
   Genes: WP_028103911.1 or WP_028104721.1

9. NAD transhydrogenase (NADTRHD), EC 1.6.1.3
   NAD+ + NADPH -> NADH + NADP+  (cytosol)
   Genes: WP_028102675.1 and WP_035374171.1

10. Nitrite Reductase (NADH) (NTRIR2x), EC 1.7.1.4
   5 H+ + 3 NADH + Nitrite -> 2 H2O + 3 NAD+ + Ammonium  (cytosol)
   Genes: WP_028102105.1 and WP_028102106.1

11. QRr
   H+ + NADPH + Ubiquinone -> NADP+ + Ubiquinol  (cytosol)
   Genes: WP_028104285.1

12. NAD(P) transhydrogenase (THD2), EC 1.6.1.1
   NADH [cytosol] + NADP+ [cytosol] + 2 H+ [extracellular space] -> 2 H+ [cytosol] + NAD+ [cytosol] + NADPH [cytosol]
   Genes: WP_028102675.1 and WP_035374171.1

13. NAD(P) transhydrogenase (periplasm) (THD2pp), EC 1.6.1.1
   NADH [cytosol] + NADP+ [cytosol] + 2 H+ [periplasm] -> 2 H+ [cytosol] + NAD+ [cytosol] + NADPH [cytosol]
   Genes: WP_028102675.1 and WP_035374171.1

14. Thioredoxin reductase (NADPH) (TRDR), EC 1.8.1.9
   H+ + NADPH + Oxidized thioredoxin -> NADP+ + Reduced thioredoxin  (cytosol)
   Genes: WP_028103567.1 or WP_028103816.1 or WP_028103920.1 or WP_028104561.1 or WP_035373109.1 or WP_083940910.1 or (WP_028101994.1 and WP_028103920.1) or (WP_028103920.1 and WP_035373109.1)

15. CYO1a
   2 H+ [cytosol] + 2 Ferricytochrome c [cytosol] + Ubiquinol [cytosol] -> 2 H+ [extracellular space] + 2 Ferrocytochrome c C42H53FeN8O6S2 [cytosol] + Ubiquinone [cytosol]

16. CYO1b
   0.5 O2 + 2 Ferrocytochrome c C42H53FeN8O6S2 -> H2O + 2 Ferricytochrome c  (cytosol)
   Genes: WP_028100923.1 and WP_028100925.1 and WP_028100926.1 and WP_028100927.1

17. CYO1 KT (CYO1_KT)
   2 H+ [cytosol] + Ubiquinol-8 [cytosol] + 2 Ferricytochrome c [cytosol] -> Ubiquinone-8 [cytosol] + 2 H+ [periplasm] + 2 Ferrocytochrome c C42H53FeN8O6S2 [cytosol]
   Genes: WP_028103179.1 and WP_028103180.1 and WP_028103181.1

18. Cytochrome oxidase bd (menaquinol-8: 2 protons) (periplasm) (CYTBD2pp)
   2 H+ [cytosol] + Menaquinol 8 [cytosol] + 0.5 O2 [cytosol] -> H2O [cytosol] + Menaquinone 8 [cytosol] + 2 H+ [periplasm]
   Genes: WP_028103958.1 and WP_028103959.1

19. Glycerol-3-phosphate dehydrogenase (menaquinone-8) (G3PD6)
   Glycerol 3-phosphate + Menaquinone 8 -> Dihydroxyacetone phosphate + Menaquinol 8  (cytosol)
   Genes: WP_028104194.1

20. L-Lactate dehydrogenase (menaquinone) (L_LACD3), EC 1.1.2.3
   L-Lactate + Menaquinone 8 -> Menaquinol 8 + Pyruvate  (cytosol)
   Genes: WP_028103629.1

21. NADH dehydrogenase (menaquinone-8 & 0 protons) (NADH10)
   H+ + Menaquinone 8 + NADH -> Menaquinol 8 + NAD+  (cytosol)
   Genes: WP_028102557.1 or WP_028103634.1

22. NADPH Quinone Reductase (Menaquinone-8) (NADPHQR3)
   H+ + Menaquinone 8 + NADPH -> Menaquinol 8 + NADP+  (cytosol)
   Genes: WP_028102557.1

23. Dimethyl sulfoxide reductase (Demethylmenaquinol 8) (DMSOR2e)
   2-Demethylmenaquinol 8 [cytosol] + Dimethyl sulfoxide [extracellular space] -> 2-Demethylmenaquinone 8 [cytosol] + Dimethyl sulfide [extracellular space] + H2O [extracellular space]

24. Glycerol-3-phosphate dehydrogenase (demethylmenaquinone-8) (G3PD7), EC 1.1.99.5
   2-Demethylmenaquinone 8 + Glycerol 3-phosphate -> 2-Demethylmenaquinol 8 + Dihydroxyacetone phosphate  (cytosol)
   Genes: WP_028104194.1

25. Tetrathionate Dehydrogenase Demethylmenaquinol 8 periplasm (TETDHpp2)
   2-Demethylmenaquinol 8 [cytosol] + Tetrathionate [periplasm] -> 2-Demethylmenaquinone 8 [cytosol] + 2 H+ [periplasm] + 2 Thiosulfate [periplasm]

26. NADH dehydrogenase (demethylmenaquinone-8 & 0 protons) (NADH9)
   2-Demethylmenaquinone 8 + H+ + NADH -> 2-Demethylmenaquinol 8 + NAD+  (cytosol)
   Genes: WP_028103634.1